(R)-mevalonate biosynthesis in Theropithecus gelada

Class: Metabolic intermediate biosynthesis. Proteins placed by automatic annotation (unreviewed entries).

Sub-pathway: (R)-mevalonate from acetyl-CoA
Step 2 of 3: hydroxymethylglutaryl-CoA synthase (EC 2.3.3.10). Genes: HMGCS2 (A0A8D2ERQ5), HMGCS1 (A0A8D2JZZ6)
  acetoacetyl-CoA + acetyl-CoA + H2O = (3S)-3-hydroxy-3-methylglutaryl-CoA + CoA + H(+) [RHEA:10188]
Step 3 of 3: hydroxymethylglutaryl-CoA reductase (NADPH) (EC 1.1.1.34). Genes: HMGCR (A0A8D2FQU0)
  (R)-mevalonate + 2 NADP(+) + CoA = (3S)-3-hydroxy-3-methylglutaryl-CoA + 2 NADPH + 2 H(+) [RHEA:15989]
